One subsystem of KBase model GCF_000828855.1, a genome-scale metabolic model of Metamycoplasma canadense: 11 reactions.
The model file names no subsystems; reactions are grouped by the subsystem or pathway that their identifiers have in BiGG, VMH, KEGG or MetaCyc, so a group may be only a fragment of its pathway.

- H2O + NADP + 4-Coumarate => NADPH + O2 + H+ + (E)-Cinnamate in the cytosol. trans-cinnamate,NADPH:oxygen oxidoreductase (4-hydroxylating) (EC 1.14.13.11), no gene assigned. KEGG R02253.
- 4-Hydroxybenzoate + Farnesylfarnesylgeraniol => PPi + H+ + 3-Octaprenyl-4-hydroxybenzoate in the cytosol. all-trans-octaprenyl-diphosphate:4-hydroxybenzoate 3-octaprenyltransferase (EC 2.5.1.-, 2.5.1.39), no gene assigned. KEGG R05615.
- H+ + 3-Octaprenyl-4-hydroxybenzoate => CO2 + 2-Octaprenylphenol in the cytosol. 3-octaprenyl-4-hydroxybenzoate carboxy-lyase (EC 4.1.1.-), no gene assigned. KEGG R04986.
- S-Adenosyl-L-methionine + 2-Octaprenyl-6-methoxy-1,4-benzoquinone => S-Adenosyl-homocysteine + H+ + 2-Octaprenyl-3-methyl-6-methoxy-1,4-benzoquinone in the cytosol. rxn03397_c0 (EC 2.1.1.201), no gene assigned. KEGG R04990.
- NADPH + O2 + H+ + 2-Octaprenyl-3-methyl-6-methoxy-1,4-benzoquinone => H2O + NADP + 2-Octaprenyl-3-methyl-5-hydroxy-6-methoxy-1,4-benzoquinone in the cytosol. 2-Octaprenyl-3-methyl-6-methoxy-1,4-benzoquinone ,NADPH2:oxygen oxidoreductase (EC 1.14.13.-), no gene assigned. KEGG R06146.
- S-Adenosyl-L-methionine + 2-Octaprenyl-3-methyl-5-hydroxy-6-methoxy-1,4-benzoquinone => S-Adenosyl-homocysteine + H+ + Ubiquinone-8 in the cytosol. 3-demethylubiquinone-9 3-o-methyltransferase (EC 2.1.1.64), no gene assigned. KEGG R05614.
- Chorismate => Isochorismate in the cytosol. Chorismate hydroxymutase (EC 5.4.4.2, 5.4.99.6), no gene assigned. KEGG R01717.
- SHCHC => H2O + Succinylbenzoate in the cytosol. (1R,6R)-6-hydroxy-2-succinylcyclohexa-2,4-diene-1-carboxylate hydrolyase (2-succinylbenzoate-forming) (EC 4.2.1.113), no gene assigned. KEGG R04031.
- ATP + CoA + Succinylbenzoate => PPi + AMP + H+ + Succinylbenzoyl-CoA in the cytosol. O-Succinylbenzoate:CoA ligase (AMP-forming) (EC 6.2.1.26), no gene assigned. KEGG R04030.
- Succinylbenzoyl-CoA => CoA + 1-4-Dihydroxy-2-naphthoate in the cytosol. O-Succinylbenzoyl-CoA 1,4-dihydroxy-2-naphthoate-lyase (EC 4.1.3.36), no gene assigned. KEGG R04150.
- S-Adenosyl-L-methionine + 2-Octaprenyl-6-hydroxyphenol => S-Adenosyl-homocysteine + H+ + 2-Octaprenyl-6-methoxyphenol in the cytosol. S-adenosyl-L-methionine:3-(all-trans-octaprenyl)benzene-1,2-diol 2-O-methyltransferase (EC 2.1.1.222), no gene assigned. KEGG R04988.

Subsystem: Ubiquinone and other terpenoid-quinone biosynthesis